Pathway: ECM-receptor interaction - Sylvia atricapilla (blackcap)
KEGG pathway sati04512
Organism: Sylvia atricapilla (blackcap) (Eukaryotes > Animals > Birds > Passeriformes)
Projected from a reference pathway through KEGG orthologs, so not all of it need apply to this organism.
Only part of this genome's gene assignments is listed here.
Class: Environmental Information Processing > Signaling molecules and interaction

[Interactions and regulation (reference wiring, genes placed by orthology)]
COL1A2 group (COL1A2, COL1A1, COL2A1, COL4A2, COL4A1, COL4A4, COL4A3, COL4A6, COL4A5, COL6A1, COL6A3, COL6A2, COL9A1, COL9A3, COL9A2, 136372098 [COL1A], 136363273 [COL6A]) activates the complex of ITGB1 + ITGA1.
LAMC1 group (LAMC1, LAMB1, LAMA2, LAMA1, LAMA3, LAMA5, LAMA4, LAMB2, LAMB3, LAMB4, LAMC2, LAMC3, 136365908 [LAMB2]) activates the complex of ITGB1 + ITGA1.
COL1A2 group activates the complex of ITGA2 + ITGB1.
LAMC1 group activates the complex of ITGA2 + ITGB1.
FN1 activates the complex of ITGA8 + ITGB1.
VTN activates the complex of ITGA8 + ITGB1.
TNR/TNC/136373133 [TN] activates the complex of ITGA8 + ITGB1.
The complex of NPNT + FREM2/FREM1 + FRAS1 activates the complex of ITGA8 + ITGB1.
VTN activates the complex of ITGAV + ITGB3.
FN1 activates the complex of ITGAV + ITGB3.
VWF activates the complex of ITGAV + ITGB3.
SPP1 activates the complex of ITGAV + ITGB3.
IBSP activates the complex of ITGAV + ITGB3.
DMP1 activates the complex of ITGAV + ITGB3.
MEPE activates the complex of ITGAV + ITGB3.
COL1A2 group activates SDC1/SDC4.
FN1 activates SDC1/SDC4.
CHAD activates the complex of ITGA2 + ITGB1.
LAMC1 group activates the complex of ITGA3 + ITGB1.
RELN activates the complex of ITGA3 + ITGB1.
THBS1 group (THBS1, THBS2, THBS3, THBS4) activates the complex of ITGA3 + ITGB1.
COL1A2 group activates the complex of ITGA3 + ITGB1.
TNR/TNC/136373133 [TN] activates the complex of 136363757 [ITGA9] + ITGB1.
SPP1 activates the complex of 136363757 [ITGA9] + ITGB1.
COL1A2 group activates the complex of 136363757 [ITGA9] + ITGB1.
LAMC1 group activates the complex of 136363757 [ITGA9] + ITGB1.
TNR/TNC/136373133 [TN] activates the complex of ITGAV + ITGB3.
THBS1 group activates the complex of ITGAV + ITGB3.
VTN activates the complex of ITGA2B + ITGB3.
FN1 activates the complex of ITGA2B + ITGB3.
VWF activates the complex of ITGA2B + ITGB3.
THBS1 group activates the complex of ITGA2B + ITGB3.
THBS1 group activates SDC1/SDC4.
TNR/TNC/136373133 [TN] activates SDC1/SDC4.
LAMC1 group activates SV2B/SV2A/SV2C.
FN1 activates the complex of ITGA3 + ITGB1.
FN1 activates the complex of ITGA4 + ITGB1.
SPP1 activates the complex of ITGA4 + ITGB1.
COL1A2 group activates the complex of ITGA10 + ITGB1.
COL1A2 group activates the complex of ITGA11 + ITGB1.
FN1 activates the complex of ITGAV + ITGB1.
VTN activates the complex of ITGAV + ITGB5.
IBSP activates the complex of ITGAV + ITGB5.
SPP1 activates the complex of ITGAV + ITGB5.
FN1 activates the complex of ITGB6 + ITGAV.
THBS1 group activates CD36.
VWF activates the complex of GP9 + GP1BB + 136371794 [GP1BA] + GP5/136375020 [GP5].
FN1 activates ITGB1.
LAMC1 group activates the complex of ITGA6 + ITGB1.
SPP1 activates the complex of ITGAV + ITGB1.
VTN activates the complex of ITGAV + ITGB1.
TNR/TNC/136373133 [TN] activates the complex of ITGB6 + ITGAV.
COL1A2 group activates the complex of ITGB8 + ITGAV.
FN1 activates the complex of ITGB8 + ITGAV.
LAMC1 group activates the complex of ITGB8 + ITGAV.
LAMC1 group activates DAG1.
HSPG2 activates DAG1.
THBS1 group activates CD47.
LAMC1 group activates ITGB1.
FN1 activates ITGA4.
VTN activates the complex of ITGB8 + ITGAV.
LAMC1 group activates the complex of ITGB4 + ITGA6.
HMMR is linked to Hyaluronic acid via Hyaluronic acid.

[Genes]
VWF (136361563): von Willebrand factor [K03900]
THBS2 (136359302): thrombospondin 2/3/4/5 [K04659]
THBS3 (136372955): thrombospondin 2/3/4/5 [K04659]
THBS4 (136373868): thrombospondin 2/3/4/5 [K04659]
LAMC1 (136364673): laminin, gamma 1 [K05635]
LAMB1 (136361035): laminin, beta 1 [K05636]
LAMA2 (136358541): laminin, alpha 1/2 [K05637]
LAMA1 (136367554): laminin, alpha 1/2 [K05637]
FN1 (136363323): fibronectin 1 [K05717]
ITGB1 (136358963): (RefSeq) integrin beta-1 isoform X1 [K05719]
COL1A2 (136360410): collagen type I alpha [K06236]
136372098: collagen type I alpha [K06236]
COL1A1 (136374719): collagen type I alpha [K06236]
COL4A2 (136358027): collagen type IV alpha [K06237]
COL4A1 (136358028): collagen type IV alpha [K06237]
COL4A4 (136365648): collagen type IV alpha [K06237]
COL4A3 (136365649): collagen type IV alpha [K06237]
COL4A6 (136370375): collagen type IV alpha [K06237]
COL4A5 (136370596): collagen type IV alpha [K06237]
136363273: collagen type VI alpha [K06238]
COL6A1 (136363274): collagen type VI alpha [K06238]
COL6A3 (136363327): collagen type VI alpha [K06238]
COL6A2 (136363781): collagen type VI alpha [K06238]
LAMA3 (136358564): laminin, alpha 3/5 [K06240]
LAMA5 (136368576): laminin, alpha 3/5 [K06240]
LAMA4 (136359024): laminin, alpha 4 [K06241]
LAMB2 (136365898): laminin, beta 2 [K06243]
136365908: laminin, beta 2 [K06243]
LAMB3 (136371673): laminin, beta 3 [K06244]
LAMB4 (136361020): laminin, beta 4 [K06245]
LAMC2 (136364674): laminin, gamma 2 [K06246]
LAMC3 (136369740): laminin, gamma 3 [K06247]
CHAD (136369228): chondroadherin [K06248]
RELN (136361377): reelin [K06249; EC 3.4.21.-]
SPP1 (136360622): secreted phosphoprotein 1 [K06250]
VTN (136370107): vitronectin [K06251]
TNR (136364706): tenascin [K06252]
TNC (136369578): tenascin [K06252]
136373133: tenascin [K06252]
IBSP (136359972): integrin binding sialoprotein [K06253]
HSPG2 (136370850): basement membrane-specific heparan sulfate proteoglycan core protein [K06255]
SDC1 (136358751): (RefSeq) syndecan-1 [K06257]
SV2B (136366968): MFS transporter, VNT family, synaptic vesicle glycoprotein 2 [K06258]
SV2A (136373063): MFS transporter, VNT family, synaptic vesicle glycoprotein 2 [K06258]
SV2C (136374428): MFS transporter, VNT family, synaptic vesicle glycoprotein 2 [K06258]
CD36 (136361070): (RefSeq) platelet glycoprotein 4 [K06259]
GP5 (136375019): (RefSeq) platelet glycoprotein V [K06260]
136375020: chondroadherin-like protein [K06260]
136371794: LOW QUALITY PROTEIN: platelet glycoprotein Ib alpha chain-like [K06261]
GP1BB (136368936): (RefSeq) platelet glycoprotein Ib beta chain isoform X1 [K06262]
GP9 (136366100): (RefSeq) platelet glycoprotein IX [K06263]
DAG1 (136366139): dystroglycan 1 [K06265]
CD47 (136375267): (RefSeq) leukocyte surface antigen CD47 isoform X1 [K06266]
HMMR (136367396): (RefSeq) hyaluronan mediated motility receptor [K06267]
ITGA2B (136372065): (RefSeq) integrin alpha-IIb isoform X1 [K06476]
ITGA1 (136373981): (RefSeq) integrin alpha-1 [K06480]
ITGA2 (136373954): (RefSeq) integrin alpha-2 [K06481]
ITGA3 (136374718): (RefSeq) integrin alpha-3 [K06482]
ITGA4 (136363456): (RefSeq) integrin alpha-4 [K06483]
ITGA6 (136363502): (RefSeq) integrin alpha-6 isoform X1 [K06485]
ITGAV (136363341): (RefSeq) integrin alpha-V [K06487]
ITGB3 (136372283): (RefSeq) integrin beta-3 isoform X1 [K06493]
ITGB4 (136369270): (RefSeq) integrin beta-4 isoform X1 [K06525]
ITGA8 (136359873): integrin alpha 8 [K06584]
136363757: integrin alpha 9 [K06585]
ITGA10 (136372992): integrin alpha 10 [K06586]
ITGA11 (136366891): integrin alpha 11 [K06587]
ITGB5 (136363668): integrin beta 5 [K06588]
ITGB6 (136363560): integrin beta 6 [K06589]
ITGB8 (136360877): integrin beta 8 [K06591]
NPNT (136360521): nephronectin [K06824]
COL9A1 (136358384): collagen type IX alpha [K08131]
COL9A3 (136368694): collagen type IX alpha [K08131]
COL9A2 (136371302): collagen type IX alpha [K08131]
SDC4 (136368415): syndecan 4 [K16338]
THBS1 (136362665): thrombospondin 1 [K16857]
COL2A1 (136372701): collagen type II alpha [K19719]
DMP1 (136359971): dentin matrix acidic phosphoprotein 1 [K23328]
FRAS1 (136360852): extracelluar matrix protein FRAS1 [K23379]
FREM2 (136357696): FRAS1-related extracelluar matrix protein 1/2 [K23380]
FREM1 (136374269): FRAS1-related extracelluar matrix protein 1/2 [K23380]
MEPE (136359974): matrix extracellular phosphoglycoprotein [K26442]
